Thiamine diphosphate biosynthesis in Actinomadura bangladeshensis

Class: Cofactor biosynthesis. Proteins placed by automatic annotation (unreviewed entries).

Sub-pathway: 4-amino-2-methyl-5-diphosphomethylpyrimidine from 5-amino-1-(5-phospho-D-ribosyl)imidazole
Step 2 of 3: hydroxymethylpyrimidine kinase (EC 2.7.1.49); phosphooxymethylpyrimidine kinase (EC 2.7.4.7). Genes: thiD (E1284_03405, A0A4R4PA69)
  4-amino-5-hydroxymethyl-2-methylpyrimidine + ATP = 4-amino-2-methyl-5-(phosphooxymethyl)pyrimidine + ADP + H(+) [RHEA:23096]
  4-amino-2-methyl-5-(phosphooxymethyl)pyrimidine + ATP = 4-amino-2-methyl-5-(diphosphooxymethyl)pyrimidine + ADP [RHEA:19893]

Sub-pathway: thiamine phosphate from 4-amino-2-methyl-5-diphosphomethylpyrimidine and 4-methyl-5-(2-phosphoethyl)-thiazole
Step 1 of 1: thiamine phosphate synthase (EC 2.5.1.3). Genes: thiE (E1284_30570, A0A4R4NLS9)
  2-(2-carboxy-4-methylthiazol-5-yl)ethyl phosphate + 4-amino-2-methyl-5-(diphosphooxymethyl)pyrimidine + 2 H(+) = thiamine phosphate + CO2 + diphosphate [RHEA:47848]
  2-[(2R,5Z)-2-carboxy-4-methylthiazol-5(2H)-ylidene]ethyl phosphate + 4-amino-2-methyl-5-(diphosphooxymethyl)pyrimidine + 2 H(+) = thiamine phosphate + CO2 + diphosphate [RHEA:47844]
  4-methyl-5-(2-phosphooxyethyl)-thiazole + 4-amino-2-methyl-5-(diphosphooxymethyl)pyrimidine + H(+) = thiamine phosphate + diphosphate [RHEA:22328]

Sub-pathway: thiamine diphosphate from thiamine phosphate
Step 1 of 1: thiamine-phosphate kinase (EC 2.7.4.16). Genes: thiL (E1284_12580, A0A4R4P6K4), thiL (E1284_03415, A0A4R4PDS0)
  thiamine phosphate + ATP = thiamine diphosphate + ADP [RHEA:15913]

Not placed at a step:
Member: glycine oxidase (EC 1.4.3.19). Genes: thiO (E1284_30555, A0A4R4NM60)
  glycine + O2 + H2O = glyoxylate + H2O2 + NH4(+) [RHEA:11532]
Member: tRNA uracil 4-sulfurtransferase (EC 2.8.1.4). Genes: thiI (E1284_18020, A0A4R4P0C4)
  [ThiI sulfur-carrier protein]-S-sulfanyl-L-cysteine + a uridine in tRNA + 2 reduced [2Fe-2S]-[ferredoxin] + ATP + H(+) = [ThiI sulfur-carrier protein]-L-cysteine + a 4-thiouridine in tRNA + 2 oxidized [2Fe-2S]-[ferredoxin] + AMP + diphosphate [RHEA:24176]
  [ThiS sulfur-carrier protein]-C-terminal Gly-Gly-AMP + S-sulfanyl-L-cysteinyl-[cysteine desulfurase] + AH2 = [ThiS sulfur-carrier protein]-C-terminal-Gly-aminoethanethioate + L-cysteinyl-[cysteine desulfurase] + A + AMP + 2 H(+) [RHEA:43340]
Member: phosphomethylpyrimidine synthase (EC 4.1.99.17). Genes: thiC (E1284_26695, A0A4R4NQG2)
  5-amino-1-(5-phospho-beta-D-ribosyl)imidazole + S-adenosyl-L-methionine = 4-amino-2-methyl-5-(phosphooxymethyl)pyrimidine + CO + 5'-deoxyadenosine + formate + L-methionine + 3 H(+) [RHEA:24840]
Member: thiazole synthase (EC 2.8.1.10). Genes: thiG (E1284_30545, A0A4R4NI30)
  [ThiS sulfur-carrier protein]-C-terminal-Gly-aminoethanethioate + 2-iminoacetate + 1-deoxy-D-xylulose 5-phosphate = [ThiS sulfur-carrier protein]-C-terminal Gly-Gly + 2-[(2R,5Z)-2-carboxy-4-methylthiazol-5(2H)-ylidene]ethyl phosphate + 2 H2O + H(+) [RHEA:26297]
